Pantothenate/CoA biosynthesis in Crassaminicella indica 143-21

Genome GCF_019203185.1 (Clostridia); 7 of 13 orthologous groups present.

- PanB, Ketopantoate hydroxymethyltransferase (COG0413; EC 2.1.2.11): KVH43_RS05130 (WP_218283781.1, 277 aa)
  (6R)-5,10-methylene-5,6,7,8-tetrahydrofolate + 3-methyl-2-oxobutanoate + H2O = 2-dehydropantoate + (6S)-5,6,7,8-tetrahydrofolate
- PanD, Aspartate 1-decarboxylase (COG0853; EC 4.1.1.11): KVH43_RS05350 (WP_218283817.1, 127 aa)
  L-aspartate + H(+) = beta-alanine + CO2
- GadA, Aspartate 1-decarboxylase (COG0076; EC 4.1.1.11): KVH43_RS04550 (WP_218283684.1, 775 aa)
  L-aspartate + H(+) = beta-alanine + CO2
- PanC, Pantothenate synthetase (pantoate--beta-alanine ligase, AMP-forming) (COG0414; EC 6.3.2.1): KVH43_RS01220 (WP_218283120.1, 282 aa)
  (R)-pantoate + beta-alanine + ATP = (R)-pantothenate + AMP + diphosphate + H(+)
- CoaBC, Phosphopantothenoylcysteine synthetase (COG0452; EC 4.1.1.36;EC 6.3.2.5): KVH43_RS10915 (WP_218282557.1, 397 aa)
  N-[(R)-4-phosphopantothenoyl]-L-cysteine + H(+) = (R)-4'-phosphopantetheine + CO2; (R)-4'-phosphopantothenate + L-cysteine + CTP = N-[(R)-4-phosphopantothenoyl]-L-cysteine + CMP + diphosphate + H(+)
- CoaD, Phosphopantetheine adenylyltransferase (COG0669; EC 2.7.7.3): KVH43_RS11010 (WP_218282575.1, 158 aa)
  (R)-4'-phosphopantetheine + ATP + H(+) = 3'-dephospho-CoA + diphosphate
- CoaE, Dephospho-CoA kinase (COG0237; EC 2.7.1.24): KVH43_RS10215 (WP_218282431.1, 198 aa)
  3'-dephospho-CoA + ATP = ADP + CoA + H(+)
Not found in this genome: PanE (COG1893), aPPS (COG1701), CoaA (COG1072), PanK (COG5146), PoK (COG1829), CAB4 (COG1019)
